Fatty acid degradation - Kosakonia oryzae
KEGG pathway kor00071
Organism: Kosakonia oryzae (Prokaryotes > Bacteria > Enterobacteria > Kosakonia)
Projected from a reference pathway through KEGG orthologs, so not all of it need apply to this organism.
Class: Metabolism > Lipid metabolism

beta-Oxidation (module M00087, complete in this genome)
Step 1: Palmitoyl-CoA => trans-Hexadec-2-enoyl-CoA. Palmitoyl-CoA + FAD <=> trans-Hexadec-2-enoyl-CoA + FADH2 (R01279, EC 1.3.99.-). Catalysed by acyl-CoA dehydrogenase: fadE (AWR26_20245).
Step 2: trans-Hexadec-2-enoyl-CoA <=> (S)-3-Hydroxyhexadecanoyl-CoA. (S)-3-Hydroxyhexadecanoyl-CoA <=> trans-Hexadec-2-enoyl-CoA + H2O (R04738, EC 4.2.1.17). Catalysed by 3-hydroxyacyl-CoA dehydrogenase / enoyl-CoA hydratase / 3-hydroxybutyryl-CoA epimerase: fadJ (AWR26_07825); 3-hydroxyacyl-CoA dehydrogenase / enoyl-CoA hydratase / 3-hydroxybutyryl-CoA epimerase / enoyl-CoA isomerase: fadB (AWR26_23955).
Step 3: (S)-3-Hydroxyhexadecanoyl-CoA <=> 3-Oxopalmitoyl-CoA. (S)-3-Hydroxyhexadecanoyl-CoA + NAD+ <=> 3-Oxopalmitoyl-CoA + NADH + H+ (R04737, EC 1.1.1.35). Catalysed by 3-hydroxyacyl-CoA dehydrogenase / enoyl-CoA hydratase / 3-hydroxybutyryl-CoA epimerase: fadJ; 3-hydroxyacyl-CoA dehydrogenase / enoyl-CoA hydratase / 3-hydroxybutyryl-CoA epimerase / enoyl-CoA isomerase: fadB.
Step 4: 3-Oxopalmitoyl-CoA <=> Tetradecanoyl-CoA + Acetyl-CoA. Tetradecanoyl-CoA + Acetyl-CoA <=> CoA + 3-Oxopalmitoyl-CoA (R03991, EC 2.3.1.16). Catalysed by acetyl-CoA acyltransferase: fadI (AWR26_07820), fadA (AWR26_23960).
Step 5: Tetradecanoyl-CoA => trans-Tetradec-2-enoyl-CoA. Tetradecanoyl-CoA + FAD <=> trans-Tetradec-2-enoyl-CoA + FADH2 (R03990, EC 1.3.99.-). Catalysed by acyl-CoA dehydrogenase: fadE.
Step 6: trans-Tetradec-2-enoyl-CoA <=> (S)-3-Hydroxytetradecanoyl-CoA. (S)-3-Hydroxytetradecanoyl-CoA <=> trans-Tetradec-2-enoyl-CoA + H2O (R04740, EC 4.2.1.17). Catalysed by 3-hydroxyacyl-CoA dehydrogenase / enoyl-CoA hydratase / 3-hydroxybutyryl-CoA epimerase: fadJ; 3-hydroxyacyl-CoA dehydrogenase / enoyl-CoA hydratase / 3-hydroxybutyryl-CoA epimerase / enoyl-CoA isomerase: fadB.
Step 7: (S)-3-Hydroxytetradecanoyl-CoA <=> 3-Oxotetradecanoyl-CoA. (S)-3-Hydroxytetradecanoyl-CoA + NAD+ <=> 3-Oxotetradecanoyl-CoA + NADH (R04739, EC 1.1.1.35). Catalysed by 3-hydroxyacyl-CoA dehydrogenase / enoyl-CoA hydratase / 3-hydroxybutyryl-CoA epimerase: fadJ; 3-hydroxyacyl-CoA dehydrogenase / enoyl-CoA hydratase / 3-hydroxybutyryl-CoA epimerase / enoyl-CoA isomerase: fadB.
Step 8: 3-Oxotetradecanoyl-CoA <=> Lauroyl-CoA + Acetyl-CoA. Lauroyl-CoA + Acetyl-CoA <=> CoA + 3-Oxotetradecanoyl-CoA (R03858, EC 2.3.1.16). Catalysed by acetyl-CoA acyltransferase: fadI, fadA.
Step 9: Lauroyl-CoA => 2-trans-Dodecenoyl-CoA. Lauroyl-CoA + FAD <=> 2-trans-Dodecenoyl-CoA + FADH2 (R03857, EC 1.3.99.-). Catalysed by acyl-CoA dehydrogenase: fadE.
Step 10: 2-trans-Dodecenoyl-CoA <=> (S)-3-Hydroxydodecanoyl-CoA. (S)-3-Hydroxydodecanoyl-CoA <=> 2-trans-Dodecenoyl-CoA + H2O (R04170, EC 4.2.1.17). Catalysed by 3-hydroxyacyl-CoA dehydrogenase / enoyl-CoA hydratase / 3-hydroxybutyryl-CoA epimerase: fadJ; 3-hydroxyacyl-CoA dehydrogenase / enoyl-CoA hydratase / 3-hydroxybutyryl-CoA epimerase / enoyl-CoA isomerase: fadB.
Step 11: (S)-3-Hydroxydodecanoyl-CoA <=> 3-Oxododecanoyl-CoA. (S)-3-Hydroxydodecanoyl-CoA + NAD+ <=> 3-Oxododecanoyl-CoA + NADH + H+ (R04741, EC 1.1.1.35). Catalysed by 3-hydroxyacyl-CoA dehydrogenase / enoyl-CoA hydratase / 3-hydroxybutyryl-CoA epimerase: fadJ; 3-hydroxyacyl-CoA dehydrogenase / enoyl-CoA hydratase / 3-hydroxybutyryl-CoA epimerase / enoyl-CoA isomerase: fadB.
Step 12: 3-Oxododecanoyl-CoA <=> Decanoyl-CoA + Acetyl-CoA. Decanoyl-CoA + Acetyl-CoA <=> CoA + 3-Oxododecanoyl-CoA (R04742, EC 2.3.1.16). Catalysed by acetyl-CoA acyltransferase: fadI, fadA.
Step 13: Decanoyl-CoA => trans-Dec-2-enoyl-CoA. Decanoyl-CoA + FAD <=> trans-Dec-2-enoyl-CoA + FADH2 (R04754, EC 1.3.99.-). Catalysed by acyl-CoA dehydrogenase: fadE.
Step 14: trans-Dec-2-enoyl-CoA <=> (S)-Hydroxydecanoyl-CoA. (S)-Hydroxydecanoyl-CoA <=> trans-Dec-2-enoyl-CoA + H2O (R04744, EC 4.2.1.17). Catalysed by 3-hydroxyacyl-CoA dehydrogenase / enoyl-CoA hydratase / 3-hydroxybutyryl-CoA epimerase: fadJ; 3-hydroxyacyl-CoA dehydrogenase / enoyl-CoA hydratase / 3-hydroxybutyryl-CoA epimerase / enoyl-CoA isomerase: fadB.
Step 15: (S)-Hydroxydecanoyl-CoA <=> 3-Oxodecanoyl-CoA. Reaction R04743. No gene is listed for this step.
Step 16: 3-Oxodecanoyl-CoA <=> Octanoyl-CoA + Acetyl-CoA. Octanoyl-CoA + Acetyl-CoA <=> CoA + 3-Oxodecanoyl-CoA (R03778, EC 2.3.1.16). Catalysed by acetyl-CoA acyltransferase: fadI, fadA.
Step 17: Octanoyl-CoA => trans-Oct-2-enoyl-CoA. Octanoyl-CoA + FAD <=> trans-Oct-2-enoyl-CoA + FADH2 (R03777, EC 1.3.99.-). Catalysed by acyl-CoA dehydrogenase: fadE.
Step 18: trans-Oct-2-enoyl-CoA <=> (S)-3-Hydroxyoctanoyl-CoA. (S)-3-Hydroxyoctanoyl-CoA <=> trans-Oct-2-enoyl-CoA + H2O (R04746, EC 4.2.1.17). Catalysed by 3-hydroxyacyl-CoA dehydrogenase / enoyl-CoA hydratase / 3-hydroxybutyryl-CoA epimerase: fadJ; 3-hydroxyacyl-CoA dehydrogenase / enoyl-CoA hydratase / 3-hydroxybutyryl-CoA epimerase / enoyl-CoA isomerase: fadB.
Step 19: (S)-3-Hydroxyoctanoyl-CoA <=> 3-Oxooctanoyl-CoA. (S)-3-Hydroxyoctanoyl-CoA + NAD+ <=> 3-Oxooctanoyl-CoA + NADH + H+ (R04745, EC 1.1.1.35). Catalysed by 3-hydroxyacyl-CoA dehydrogenase / enoyl-CoA hydratase / 3-hydroxybutyryl-CoA epimerase: fadJ; 3-hydroxyacyl-CoA dehydrogenase / enoyl-CoA hydratase / 3-hydroxybutyryl-CoA epimerase / enoyl-CoA isomerase: fadB.
Step 20: 3-Oxooctanoyl-CoA <=> Hexanoyl-CoA + Acetyl-CoA. Hexanoyl-CoA + Acetyl-CoA <=> CoA + 3-Oxooctanoyl-CoA (R04747, EC 2.3.1.16). Catalysed by acetyl-CoA acyltransferase: fadI, fadA.
Step 21: Hexanoyl-CoA => trans-Hex-2-enoyl-CoA. Hexanoyl-CoA + FAD <=> trans-Hex-2-enoyl-CoA + FADH2 (R04751, EC 1.3.99.-). Catalysed by acyl-CoA dehydrogenase: fadE.
Step 22: trans-Hex-2-enoyl-CoA <=> (S)-Hydroxyhexanoyl-CoA. (S)-Hydroxyhexanoyl-CoA <=> trans-Hex-2-enoyl-CoA + H2O (R04749, EC 4.2.1.17). Catalysed by 3-hydroxyacyl-CoA dehydrogenase / enoyl-CoA hydratase / 3-hydroxybutyryl-CoA epimerase: fadJ; 3-hydroxyacyl-CoA dehydrogenase / enoyl-CoA hydratase / 3-hydroxybutyryl-CoA epimerase / enoyl-CoA isomerase: fadB.
Step 23: (S)-Hydroxyhexanoyl-CoA <=> 3-Oxohexanoyl-CoA. (S)-Hydroxyhexanoyl-CoA + NAD+ <=> 3-Oxohexanoyl-CoA + NADH + H+ (R04748, EC 1.1.1.35). Catalysed by 3-hydroxyacyl-CoA dehydrogenase / enoyl-CoA hydratase / 3-hydroxybutyryl-CoA epimerase: fadJ; 3-hydroxyacyl-CoA dehydrogenase / enoyl-CoA hydratase / 3-hydroxybutyryl-CoA epimerase / enoyl-CoA isomerase: fadB.
Step 24: 3-Oxohexanoyl-CoA <=> Butanoyl-CoA + Acetyl-CoA. Acetyl-CoA + Butanoyl-CoA <=> CoA + 3-Oxohexanoyl-CoA (R01177, EC 2.3.1.16, 2.3.1.9). Catalysed by acetyl-CoA C-acetyltransferase: AWR26_00190, AWR26_04460, AWR26_16545; acetyl-CoA acyltransferase: fadI, fadA.
Step 25: Butanoyl-CoA => Crotonoyl-CoA. Butanoyl-CoA + FAD <=> FADH2 + Crotonoyl-CoA (R01175, EC 1.3.99.-). Catalysed by acyl-CoA dehydrogenase: fadE.
Step 26: Crotonoyl-CoA <=> (S)-3-Hydroxybutanoyl-CoA. (S)-3-Hydroxybutanoyl-CoA <=> Crotonoyl-CoA + H2O (R03026, EC 4.2.1.17). Catalysed by 3-hydroxyacyl-CoA dehydrogenase / enoyl-CoA hydratase / 3-hydroxybutyryl-CoA epimerase: fadJ; 3-hydroxyacyl-CoA dehydrogenase / enoyl-CoA hydratase / 3-hydroxybutyryl-CoA epimerase / enoyl-CoA isomerase: fadB.
Step 27: (S)-3-Hydroxybutanoyl-CoA <=> Acetoacetyl-CoA. (S)-3-Hydroxybutanoyl-CoA + NAD+ <=> Acetoacetyl-CoA + NADH + H+ (R01975, EC 1.1.1.35). Catalysed by 3-hydroxyacyl-CoA dehydrogenase / enoyl-CoA hydratase / 3-hydroxybutyryl-CoA epimerase: fadJ; 3-hydroxyacyl-CoA dehydrogenase / enoyl-CoA hydratase / 3-hydroxybutyryl-CoA epimerase / enoyl-CoA isomerase: fadB.
Step 28: Acetoacetyl-CoA <=> Acetyl-CoA. 2 Acetyl-CoA <=> CoA + Acetoacetyl-CoA (R00238, EC 2.3.1.16, 2.3.1.9). Catalysed by acetyl-CoA C-acetyltransferase: AWR26_00190, AWR26_04460, AWR26_16545; acetyl-CoA acyltransferase: fadI, fadA.

Further reactions
- Hexadecanoic acid <=> Palmitoyl-CoA. ATP + Hexadecanoic acid + CoA <=> AMP + Palmitoyl-CoA + Diphosphate (R01280, EC 6.2.1.3). Catalysed by long-chain-fatty-acid---CoA ligase: fadD (AWR26_10655).
- (S)-3-Hydroxybutanoyl-CoA <=> (R)-3-Hydroxybutanoyl-CoA (R03276, EC 5.1.2.3). Catalysed by 3-hydroxyacyl-CoA dehydrogenase / enoyl-CoA hydratase / 3-hydroxybutyryl-CoA epimerase: fadJ; 3-hydroxyacyl-CoA dehydrogenase / enoyl-CoA hydratase / 3-hydroxybutyryl-CoA epimerase / enoyl-CoA isomerase: fadB.
- Acyl-carrier protein + Long-chain fatty acid <=> Long-chain acyl-[acyl-carrier protein]. ATP + Long-chain fatty acid + Acyl-carrier protein <=> AMP + Diphosphate + Long-chain acyl-[acyl-carrier protein] (R01406, EC 6.2.1.20). Catalysed by acyl-[acyl-carrier-protein]-phospholipid O-acyltransferase / long-chain-fatty-acid--[acyl-carrier-protein] ligase: aas (AWR26_04575).
- cis,cis-3,6-Dodecadienoyl-CoA <=> trans,cis-Lauro-2,6-dienoyl-CoA (R04756, EC 5.3.3.8). Catalysed by 3-hydroxyacyl-CoA dehydrogenase / enoyl-CoA hydratase / 3-hydroxybutyryl-CoA epimerase / enoyl-CoA isomerase: fadB.
- Primary alcohol <=> Aldehyde. Primary alcohol + NAD+ <=> Aldehyde + NADH + H+ (R00623, EC 1.1.1.1). Catalysed by S-(hydroxymethyl)glutathione dehydrogenase / alcohol dehydrogenase: AWR26_12230; acetaldehyde dehydrogenase / alcohol dehydrogenase: adhE (AWR26_11705); alcohol dehydrogenase, propanol-preferring: adhP (AWR26_11015), adhP (AWR26_12845); alcohol dehydrogenase: fucO (AWR26_25900).
- Aldehyde <=> Fatty acid. Aldehyde + NAD+ + H2O <=> Fatty acid + NADH + H+ (R00631, EC 1.2.1.3). Catalysed by aldehyde dehydrogenase (NAD+): AWR26_13385.

Modules complete in this genome
- beta-Oxidation, acyl-CoA synthesis (M00086)
- beta-Oxidation (M00087)
